MapMan bin: RNA processing > mRNA silencing > miRNA pathway
Species: Calamus simplicifolius
Database: MapMan bin assignment (PLAZA 5.0)
Identifier: 16.9.2
Parent bin: RNA processing > mRNA silencing
Child terms with annotated genes: RNA processing > mRNA silencing > miRNA pathway > DCL1-HYL1 miRNA biogenesis complex (5); RNA processing > mRNA silencing > miRNA pathway > pri-miRNA-DCL1 association factor (DAWDLE) (1); RNA processing > mRNA silencing > miRNA pathway > pri-miRNA recruitment factor (STV1) (4); RNA processing > mRNA silencing > miRNA pathway > HYL1-interacting scaffold factor (CARP9) (1); RNA processing > mRNA silencing > miRNA pathway > miRNA nuclear export factor (HASTY) (1); RNA processing > mRNA silencing > miRNA pathway > miRNA nuclease (SDN1) (2); RNA processing > mRNA silencing > miRNA pathway > miRNA recruiting factor (AGO1/AGO10) (3); RNA processing > mRNA silencing > miRNA pathway > AGO1-regulatory protein (SQN) (3); RNA processing > mRNA silencing > miRNA pathway > miRNA uridylation and cytidylation (3)

RNA processing > mRNA silencing > miRNA pathway > DCL1-HYL1 miRNA biogenesis complex (5):
CALSI_Maker00014406, CALSI_Maker00050018, CALSI_Maker00034502, CALSI_Maker00011171, CALSI_Maker00032027

RNA processing > mRNA silencing > miRNA pathway > pri-miRNA-DCL1 association factor (DAWDLE) (1):
CALSI_Maker00019487

RNA processing > mRNA silencing > miRNA pathway > pri-miRNA recruitment factor (STV1) (4):
CALSI_Maker00035442, CALSI_Maker00014213, CALSI_Maker00016768, CALSI_Maker00041865

RNA processing > mRNA silencing > miRNA pathway > HYL1-interacting scaffold factor (CARP9) (1):
CALSI_Maker00017112

RNA processing > mRNA silencing > miRNA pathway > miRNA nuclear export factor (HASTY) (1):
CALSI_Maker00048203

RNA processing > mRNA silencing > miRNA pathway > miRNA nuclease (SDN1) (2):
CALSI_Maker00027203, CALSI_Maker00010142

RNA processing > mRNA silencing > miRNA pathway > miRNA recruiting factor (AGO1/AGO10) (3):
CALSI_Maker00014068, CALSI_Maker00021171, CALSI_Maker00019278

RNA processing > mRNA silencing > miRNA pathway > AGO1-regulatory protein (SQN) (3):
CALSI_Maker00008896, CALSI_Maker00019220, CALSI_Maker00022118

RNA processing > mRNA silencing > miRNA pathway > miRNA uridylation and cytidylation (3):
CALSI_Maker00023637, CALSI_Maker00002632, CALSI_Maker00016944
